Organism: Rhizobium terricola. Proteins placed by automatic annotation (unreviewed entries).

Member: molybdopterin synthase (EC 2.8.1.12). Genes: HHL25_08375 (A0A7Y0AVG7)
  2 [molybdopterin-synthase sulfur-carrier protein]-C-terminal-Gly-aminoethanethioate + cyclic pyranopterin phosphate + H2O = molybdopterin + 2 [molybdopterin-synthase sulfur-carrier protein]-C-terminal Gly-Gly + 2 H(+) [RHEA:26333]
Member: molybdopterin adenylyltransferase (EC 2.7.7.75). Genes: mog (HHL25_20975, A0A7Y0AZZ4)
  molybdopterin + ATP + H(+) = adenylyl-molybdopterin + diphosphate [RHEA:31331]
Member: molybdopterin molybdotransferase (EC 2.10.1.1). Genes: HHL25_04825 (A0A7Y0AU12), HHL25_23120 (A0A7Y0B0V2), HHL25_19795 (A0A7Y0FY70)
  adenylyl-molybdopterin + molybdate = Mo-molybdopterin + AMP + H(+) [RHEA:35047]
Member: GTP 3',8-cyclase (EC 4.1.99.22). Genes: moaA (HHL25_04120, A0A7Y0ATM9), moaA (HHL25_19785, A0A7Y0FXB2)
  GTP + AH2 + S-adenosyl-L-methionine = (8S)-3',8-cyclo-7,8-dihydroguanosine 5'-triphosphate + 5'-deoxyadenosine + L-methionine + A + H(+) [RHEA:49576]
Member: cyclic pyranopterin monophosphate synthase (EC 4.6.1.17). Genes: moaC (HHL25_04830, A0A7Y0AU09)
  (8S)-3',8-cyclo-7,8-dihydroguanosine 5'-triphosphate = cyclic pyranopterin phosphate + diphosphate [RHEA:49580]

Pathway: molybdopterin biosynthesis (cofactor biosynthesis) in Rhizobium terricola.
